Xylose degradation

Organism: Brachypodium distachyon
Source: Plant Reactome R-BDI-1119451

Inferred computationally, by protein orthology, from the curated rice pathway; names of forms and residue numbers follow that pathway's proteins.

Parent pathway: Carbohydrate metabolism

Steps in order:

Step 1: Xylose isomerase
Reaction: D-xylose => D-xylulose
Location: cytosol
Enzyme or catalyst: LOC100844241, xylose isomerase activity (EC 5.3.1.5)
Where:
  D-xylose = aldehydo-D-xylose
Leads to: step 2

Step 2: Xylulokinase
Reaction: ATP + D-xylulose => ADP + D-xylulose 5-phosphate + H+
Location: cytosol
Enzyme or catalyst: LOC100845058, D-xylulokinase activity (EC 2.7.1.17)

Genes (2): LOC100844241, LOC100845058